One subsystem of EMBL GEMs Eubacterium ruminantium ATCC 17233, a genome-scale metabolic model of Eubacterium ruminantium ATCC 17233: 10 reactions and 11 genes.
The model file names no subsystems; reactions are grouped by the subsystem or pathway that their identifiers have in BiGG, VMH, KEGG or MetaCyc, so a group may be only a fragment of its pathway.

1. Phosphoribosylpyrophosphate synthetase, EC 2.7.6.1
   ATP + Alpha-D-Ribose 5-phosphate <-> AMP + H+ + 5-Phospho-alpha-D-ribose 1-diphosphate  (cytosol)
   Genes: WP_078787875.1

2. ATP phosphoribosyltransferase, EC 2.4.2.17
   ATP + 5-Phospho-alpha-D-ribose 1-diphosphate -> Diphosphate + 1-(5-Phosphoribosyl)-ATP  (cytosol)
   Genes: WP_078786866.1

3. Phosphoribosyl-ATP pyrophosphatase, EC 3.6.1.31
   H2O + 1-(5-Phosphoribosyl)-ATP -> H+ + Diphosphate + 1-(5-Phosphoribosyl)-AMP  (cytosol)
   Genes: WP_078786863.1

4. Phosphoribosyl-AMP cyclohydrolase, EC 3.5.4.19
   H2O + 1-(5-Phosphoribosyl)-AMP -> 1-(5-Phosphoribosyl)-5-[(5-phosphoribosylamino)methylideneamino]imidazole-4-carboxamide  (cytosol)
   Genes: WP_078786863.1

5. 1-(5-phosphoribosyl)-5-[(5-phosphoribosylamino)methylideneamino)imidazole-4-carboxamide isomerase, EC 5.3.1.16
   1-(5-Phosphoribosyl)-5-[(5-phosphoribosylamino)methylideneamino]imidazole-4-carboxamide <-> 5-[(5-phospho-1-deoxyribulos-1-ylamino)methylideneamino]-1-(5-phosphoribosyl)imidazole-4-carboxamide  (cytosol)
   Genes: WP_078787217.1

6. Imidazole-glycerol-3-phosphate synthase, EC 4.1.3.-
   L-Glutamine + 5-[(5-phospho-1-deoxyribulos-1-ylamino)methylideneamino]-1-(5-phosphoribosyl)imidazole-4-carboxamide -> 5-Amino-1-(5-Phospho-D-ribosyl)imidazole-4-carboxamide + D-erythro-1-(Imidazol-4-yl)glycerol 3-phosphate + L-Glutamate + H+  (cytosol)
   Genes: WP_078786797.1 or (WP_078786796.1 and WP_078786797.1)

7. Imidazoleglycerol-phosphate dehydratase, EC 4.2.1.19
   D-erythro-1-(Imidazol-4-yl)glycerol 3-phosphate -> H2O + 3-(Imidazol-4-yl)-2-oxopropyl phosphate  (cytosol)
   Genes: WP_078786864.1

8. Histidinol-phosphate transaminase, EC 2.6.1.9
   L-Glutamate + 3-(Imidazol-4-yl)-2-oxopropyl phosphate -> 2-Oxoglutarate + L-Histidinol phosphate  (cytosol)
   Genes: WP_078787752.1

9. Histidinol-phosphatase, EC 3.1.3.15
   H2O + L-Histidinol phosphate -> L-Histidinol + Phosphate  (cytosol)
   Genes: WP_078786224.1 or WP_078787025.1

10. Histidinol dehydrogenase, EC 1.1.1.23
   H2O + L-Histidinol + 2 Nicotinamide adenine dinucleotide -> 3 H+ + L-Histidine + 2 Nicotinamide adenine dinucleotide - reduced  (cytosol)
   Genes: WP_078786865.1

Genes: WP_078786866.1, WP_078786865.1, WP_078786224.1, WP_078787025.1, WP_078787752.1, WP_078786797.1, WP_078786796.1, WP_078786864.1, WP_078786863.1, WP_078787217.1, WP_078787875.1

Subsystem: Histidine metabolism